Carbohydrates and related molecules in Lactobacillus mellifer Bin4
Subsystem of EMBL GEMs Lactobacillus mellifer Bin4, a genome-scale metabolic model of Lactobacillus mellifer Bin4. It holds 9 reactions and 6 genes.
The model file names no subsystems; reactions are grouped by the subsystem or pathway that their identifiers have in BiGG, VMH, KEGG or MetaCyc, so a group may be only a fragment of its pathway.

1. Arabinose reductase, EC 1.1.1.2, 1.1.1.21
   L-Arabinose + H+ + Nicotinamide adenine dinucleotide phosphate - reduced ⇌ Nicotinamide adenine dinucleotide phosphate + L Arabinitol  (cytosol)
   Genes: WP_046317386.1

2. Beta glucosidase  cellobiose, EC 3.2.1.21, 3.2.1.74
   H2O + Cellobiose → 2 D-Glucose  (extracellular space)
   Genes: WP_046317735.1

3. Beta glucosidase  methyl alpha D glucoside, EC 3.2.1.21
   H2O + Alpha Methyl D glucoside → D-Glucose + Methanol  (extracellular space)
   Genes: WP_046317735.1

4. Beta glucosidase, EC 3.2.1.21
   H2O + Beta Methylglucoside → D-Glucose + Methanol  (extracellular space)
   Genes: WP_046317735.1

5. Glucarate dehydratase, EC 4.2.1.40
   D-Glucarate → H2O + 5 Dehydro 4 deoxy D glucarate  (cytosol)
   Genes: WP_046315553.1

6. 5 dehydro 4 deoxyglucarate aldolase, EC 4.1.2.20
   5 Dehydro 4 deoxy D glucarate → Pyruvate + 2 Hydroxy 3 oxopropanoate  (cytosol)

7. 2 hydroxy 3 oxopropionate reductase  NAD, EC 1.1.1, 1.1.1.60
   (R)-Glycerate + Nicotinamide adenine dinucleotide ⇌ H+ + Nicotinamide adenine dinucleotide - reduced + 2 Hydroxy 3 oxopropanoate  (cytosol)
   Genes: WP_046317911.1

8. Glyoxalate carboligase, EC 4.1.1.47
   2 Glyoxylate + H+ → CO2 + 2 Hydroxy 3 oxopropanoate  (cytosol)
   Genes: WP_046317584.1

9. Maltodextrin glucosidase  dextrin
   2 H2O + Dextrin → 2 D-Glucose  (cytosol)
   Genes: WP_046316321.1

Genes: WP_046317386.1, WP_046317735.1, WP_046315553.1, WP_046317584.1, WP_046317911.1, WP_046316321.1